Pentose phosphate pathway - Caldicellulosiruptor owensensis
KEGG pathway cow00030
Organism: Caldicellulosiruptor owensensis (Prokaryotes > Bacteria > other Bacillota > Caldicellulosiruptor)
Projected from a reference pathway through KEGG orthologs, so not all of it need apply to this organism.
Class: Metabolism > Carbohydrate metabolism

The pentose phosphate pathway is a process of glucose turnover that produces NADPH as reducing equivalents and pentoses as essential parts of nucleotides. There are two different phases in the pathway. One is irreversible oxidative phase in which glucose-6P is converted to ribulose-5P by oxidative decarboxylation, and NADPH is generated. The other is reversible non-oxidative phase in which phosphorylated sugars are interconverted to generate xylulose-5P, ribulose-5P, and ribose-5P. Phosphoribosyl pyrophosphate (PRPP) formed from ribose-5P is an activated compound used in the biosynthesis of histidine and purine/pyrimidine nucleotides. This pathway map also shows the Entner-Doudoroff pathway where 6-P-gluconate is dehydrated and then cleaved into pyruvate and glyceraldehyde-3P.

Pentose phosphate pathway, non-oxidative phase, fructose-6P => ribose-5P (module M00007, complete in this genome):
1) D-Fructose 6-phosphate + D-Glyceraldehyde 3-phosphate <=> D-Erythrose 4-phosphate + D-Xylulose 5-phosphate (R01067, EC 2.2.1.1). Catalysed by transketolase: Calow_0320, Calow_0321, Calow_1741, Calow_1742, Calow_2057.
2) D-Erythrose 4-phosphate + D-Fructose 6-phosphate <=> Sedoheptulose 7-phosphate + D-Glyceraldehyde 3-phosphate. Sedoheptulose 7-phosphate + D-Glyceraldehyde 3-phosphate <=> D-Erythrose 4-phosphate + D-Fructose 6-phosphate (R08575, EC 2.2.1.2). Catalysed by transaldolase: Calow_1268.
3) Sedoheptulose 7-phosphate + D-Glyceraldehyde 3-phosphate <=> D-Ribose 5-phosphate + D-Xylulose 5-phosphate (R01641, EC 2.2.1.1). Catalysed by transketolase: Calow_0320, Calow_0321, Calow_1741, Calow_1742, Calow_2057.
4) D-Xylulose 5-phosphate <=> D-Ribulose 5-phosphate. D-Ribulose 5-phosphate <=> D-Xylulose 5-phosphate (R01529, EC 5.1.3.1). Catalysed by ribulose-phosphate 3-epimerase: Calow_0863.
5) D-Ribulose 5-phosphate <=> D-Ribose 5-phosphate. D-Ribose 5-phosphate <=> D-Ribulose 5-phosphate (R01056, EC 5.3.1.6). Catalysed by ribose 5-phosphate isomerase B: Calow_0508.

Pentose phosphate pathway (Pentose phosphate cycle) (module M00004, partly present):
1) beta-D-Glucose 6-phosphate => D-Glucono-1,5-lactone 6-phosphate. Reaction R02736 or R10907. No gene is listed for this step.
2) D-Glucono-1,5-lactone 6-phosphate => 6-Phospho-D-gluconate. Reaction R02035. No gene is listed for this step.
3) 6-Phospho-D-gluconate => D-Ribulose 5-phosphate. Reaction R01528 or R10221. No gene is listed for this step.
4) D-Ribulose 5-phosphate <=> D-Xylulose 5-phosphate. Reaction R01529 (Calow_0863), as in step 4 of module M00007.
5) From the product of step 3: D-Ribulose 5-phosphate <=> D-Ribose 5-phosphate. Reaction R01056 (Calow_0508), as in step 5 of module M00007.
6) D-Ribose 5-phosphate + D-Xylulose 5-phosphate <=> Sedoheptulose 7-phosphate + D-Glyceraldehyde 3-phosphate. Reaction R01641 (Calow_0320, Calow_0321, Calow_1741, Calow_1742, Calow_2057), as in step 3 of module M00007.
7) Sedoheptulose 7-phosphate + D-Glyceraldehyde 3-phosphate <=> D-Erythrose 4-phosphate + D-Fructose 6-phosphate. Reaction R08575 (Calow_1268), as in step 2 of module M00007.
8) D-Erythrose 4-phosphate + D-Xylulose 5-phosphate <=> D-Fructose 6-phosphate + D-Glyceraldehyde 3-phosphate. Reaction R01067 (Calow_0320, Calow_0321, Calow_1741, Calow_1742, Calow_2057), as in step 1 of module M00007.
9) D-Fructose 6-phosphate <=> alpha-D-Glucose 6-phosphate. alpha-D-Glucose 6-phosphate <=> D-Fructose 6-phosphate (R13199, EC 5.3.1.9). Catalysed by glucose/mannose-6-phosphate isomerase: Calow_0495.
10) alpha-D-Glucose 6-phosphate <=> beta-D-Glucose 6-phosphate (R02739, EC 5.3.1.9). Catalysed by glucose/mannose-6-phosphate isomerase: Calow_0495.

Formaldehyde assimilation, ribulose monophosphate pathway (module M00345, partly present):
1) D-Ribulose 5-phosphate + Formaldehyde <=> D-arabino-Hex-3-ulose 6-phosphate. Reaction R05338. No gene is listed for this step.
2) D-arabino-Hex-3-ulose 6-phosphate <=> D-Fructose 6-phosphate. Reaction R05339. No gene is listed for this step.
3) D-Fructose 6-phosphate => D-Fructose 1,6-bisphosphate. ATP + D-Fructose 6-phosphate <=> ADP + D-Fructose 1,6-bisphosphate (R00756, EC 2.7.1.11). Catalysed by 6-phosphofructokinase 1: Calow_1056; ATP-dependent phosphofructokinase / diphosphate-dependent phosphofructokinase: Calow_1568.
4) D-Fructose 1,6-bisphosphate <=> D-Glyceraldehyde 3-phosphate. D-Fructose 1,6-bisphosphate <=> Glycerone phosphate + D-Glyceraldehyde 3-phosphate (R01068, EC 4.1.2.13). Catalysed by fructose-bisphosphate aldolase, class II: Calow_0497, Calow_2124.

Further reactions:
- 2-Dehydro-3-deoxy-6-phospho-D-gluconate <=> D-Glyceraldehyde 3-phosphate + Pyruvate (R05605, EC 4.1.2.14). Catalysed by 2-dehydro-3-deoxyphosphogluconate aldolase / (4S)-4-hydroxy-2-oxoglutarate aldolase: Calow_2120.
- D-Ribose 5-phosphate <=> 5-Phospho-alpha-D-ribose 1-diphosphate. ATP + D-Ribose 5-phosphate <=> AMP + 5-Phospho-alpha-D-ribose 1-diphosphate (R01049, EC 2.7.6.1). Catalysed by ribose-phosphate pyrophosphokinase: Calow_0512.
- D-Glyceraldehyde => D-Glycerate. D-Glyceraldehyde + H2O + Oxidized ferredoxin <=> D-Glycerate + H+ + Reduced ferredoxin (R08571, EC 1.2.7.5). Catalysed by aldehyde:ferredoxin oxidoreductase: Calow_0668.
- 2-Dehydro-3-deoxy-D-gluconate => 2-Dehydro-3-deoxy-6-phospho-D-gluconate. ATP + 2-Dehydro-3-deoxy-D-gluconate <=> ADP + 2-Dehydro-3-deoxy-6-phospho-D-gluconate (R01541, EC 2.7.1.45). Catalysed by 2-dehydro-3-deoxygluconokinase: Calow_2119.
- D-Fructose 6-phosphate <=> D-Fructose 1,6-bisphosphate. Diphosphate + D-Fructose 6-phosphate <=> Orthophosphate + D-Fructose 1,6-bisphosphate (R00764, EC 2.7.1.90). Catalysed by ATP-dependent phosphofructokinase / diphosphate-dependent phosphofructokinase: Calow_1568.
- alpha-D-Glucose 6-phosphate <=> beta-D-Fructose 6-phosphate (R02740, EC 5.3.1.9). Catalysed by glucose/mannose-6-phosphate isomerase: Calow_0495.
- D-Ribose <=> D-Ribose 5-phosphate. ATP + D-Ribose <=> ADP + D-Ribose 5-phosphate (R01051, EC 2.7.1.15). Catalysed by ribokinase: Calow_0317.
- alpha-D-Ribose 1-phosphate <=> D-Ribose 5-phosphate (R01057, EC 5.4.2.7). Catalysed by phosphopentomutase: Calow_1516.
- 2-Deoxy-D-ribose 1-phosphate <=> 2-Deoxy-D-ribose 5-phosphate (R02749, EC 5.4.2.7). Catalysed by phosphopentomutase: Calow_1516.
- 2-Deoxy-D-ribose 5-phosphate <=> D-Glyceraldehyde 3-phosphate. 2-Deoxy-D-ribose 5-phosphate <=> D-Glyceraldehyde 3-phosphate + Acetaldehyde (R01066, EC 4.1.2.4). Catalysed by deoxyribose-phosphate aldolase: Calow_1517.
- Deoxyribose <=> 2-Deoxy-D-ribose 5-phosphate. 2-Deoxy-D-ribose 5-phosphate + ADP <=> Deoxyribose + ATP (R02750, EC 2.7.1.15). Catalysed by ribokinase: Calow_0317.

Modules complete in this genome:
- Glucuronate degradation, glucuronate => pyruvate + glyceraldehyde-3P (M00061)
- PRPP biosynthesis, ribose-5P => PRPP (M00005)
- Pentose phosphate pathway, non-oxidative phase, fructose-6P => ribose-5P (M00007)
